Regulon: PH01001938G0330 targets (part 2 of 2)
Species: Phyllostachys heterocycla
Database: PlantRegMap
Method: promoter scan with the factor's binding motif, no further support

Genes with the motif in their promoter, continued:
PH01001025G0470, PH01001032G0100, PH01001033G0070, PH01001034G0040, PH01001035G0240, PH01001036G0150, PH01001037G0390, PH01001038G0480, PH01001042G0370, PH01001042G0380, PH01001042G0390, PH01001042G0430, PH01001042G0500, PH01001047G0100, PH01001048G0050, PH01001050G0360, PH01001051G0530, PH01001053G0070, PH01001053G0240, PH01001054G0640, PH01001055G0450, PH01001055G0540, PH01001056G0180, PH01001056G0300, PH01001056G0530,
PH01001056G0690, PH01001057G0450, PH01001058G0350, PH01001058G0510, PH01001059G0270, PH01001060G0220, PH01001060G0310, PH01001065G0020, PH01001066G0400, PH01001070G0010, PH01001074G0010, PH01001076G0530, PH01001080G0230, PH01001081G0360, PH01001082G0250, PH01001083G0060, PH01001083G0430, PH01001086G0140, PH01001088G0490, PH01001088G0510, PH01001092G0350, PH01001096G0350, PH01001098G0250, PH01001098G0440, PH01001100G0170,
PH01001102G0170, PH01001103G0240, PH01001104G0450, PH01001105G0210, PH01001108G0520, PH01001109G0290, PH01001109G0630, PH01001111G0310, PH01001111G0480, PH01001114G0100, PH01001115G0570, PH01001116G0330, PH01001117G0090, PH01001117G0120, PH01001117G0180, PH01001120G0290, PH01001120G0450, PH01001121G0140, PH01001122G0130, PH01001123G0060, PH01001123G0290, PH01001123G0500, PH01001125G0390, PH01001125G0500, PH01001127G0180,
PH01001131G0060, PH01001131G0150, PH01001135G0280, PH01001138G0400, PH01001139G0290, PH01001141G0250, PH01001142G0170, PH01001142G0280, PH01001146G0220, PH01001146G0270, PH01001152G0430, PH01001153G0050, PH01001156G0060, PH01001156G0580, PH01001158G0600, PH01001159G0070, PH01001159G0360, PH01001162G0250, PH01001163G0190, PH01001164G0630, PH01001166G0210, PH01001168G0540, PH01001169G0670, PH01001170G0240, PH01001170G0270,
PH01001170G0330, PH01001171G0230, PH01001173G0190, PH01001174G0220, PH01001177G0520, PH01001177G0600, PH01001178G0310, PH01001184G0170, PH01001186G0310, PH01001186G0460, PH01001191G0420, PH01001191G0550, PH01001197G0030, PH01001197G0140, PH01001197G0190, PH01001201G0480, PH01001202G0260, PH01001206G0420, PH01001206G0610, PH01001208G0150, PH01001210G0070, PH01001212G0190, PH01001212G0240, PH01001213G0550, PH01001214G0050,
PH01001214G0300, PH01001214G0450, PH01001214G0460, PH01001215G0370, PH01001218G0130, PH01001222G0410, PH01001224G0340, PH01001225G0350, PH01001229G0460, PH01001230G0370, PH01001231G0470, PH01001231G0510, PH01001232G0160, PH01001232G0250, PH01001233G0060, PH01001234G0370, PH01001235G0120, PH01001235G0140, PH01001235G0160, PH01001237G0010, PH01001238G0150, PH01001239G0230, PH01001239G0380, PH01001239G0420, PH01001239G0580,
PH01001239G0640, PH01001240G0390, PH01001243G0540, PH01001246G0200, PH01001246G0640, PH01001247G0380, PH01001247G0490, PH01001256G0210, PH01001256G0220, PH01001258G0160, PH01001259G0190, PH01001259G0450, PH01001260G0170, PH01001260G0430, PH01001261G0140, PH01001261G0490, PH01001261G0560, PH01001262G0080, PH01001262G0410, PH01001263G0090, PH01001263G0440, PH01001267G0310, PH01001269G0190, PH01001269G0430, PH01001270G0140,
PH01001274G0260, PH01001274G0540, PH01001281G0070, PH01001281G0080, PH01001287G0120, PH01001289G0520, PH01001292G0350, PH01001294G0180, PH01001294G0220, PH01001294G0510, PH01001295G0420, PH01001296G0500, PH01001298G0380, PH01001299G0200, PH01001300G0390, PH01001304G0330, PH01001305G0030, PH01001307G0310, PH01001308G0070, PH01001310G0250, PH01001315G0360, PH01001317G0220, PH01001318G0390, PH01001319G0510, PH01001321G0350,
PH01001324G0110, PH01001326G0480, PH01001326G0560, PH01001327G0090, PH01001327G0480, PH01001328G0610, PH01001332G0120, PH01001333G0160, PH01001333G0360, PH01001339G0170, PH01001339G0500, PH01001339G0510, PH01001343G0230, PH01001343G0300, PH01001343G0490, PH01001346G0370, PH01001351G0420, PH01001353G0030, PH01001354G0290, PH01001360G0180, PH01001360G0190, PH01001363G0270, PH01001364G0420, PH01001366G0330, PH01001366G0480,
PH01001370G0090, PH01001371G0430, PH01001375G0470, PH01001376G0250, PH01001377G0110, PH01001377G0120, PH01001377G0330, PH01001379G0280, PH01001382G0040, PH01001385G0280, PH01001385G0420, PH01001385G0460, PH01001387G0440, PH01001391G0440, PH01001395G0030, PH01001396G0290, PH01001398G0360, PH01001400G0020, PH01001401G0380, PH01001407G0470, PH01001410G0050, PH01001410G0220, PH01001411G0200, PH01001412G0130, PH01001416G0400,
PH01001425G0020, PH01001425G0460, PH01001428G0090, PH01001428G0280, PH01001430G0430, PH01001437G0160, PH01001437G0370, PH01001438G0420, PH01001443G0400, PH01001446G0440, PH01001447G0250, PH01001448G0160, PH01001450G0190, PH01001450G0470, PH01001451G0380, PH01001452G0160, PH01001454G0120, PH01001455G0070, PH01001458G0010, PH01001459G0310, PH01001463G0100, PH01001463G0130, PH01001463G0180, PH01001466G0120, PH01001469G0330,
PH01001470G0110, PH01001472G0290, PH01001473G0140, PH01001473G0280, PH01001478G0020, PH01001483G0050, PH01001487G0410, PH01001488G0320, PH01001489G0300, PH01001489G0370, PH01001491G0060, PH01001492G0110, PH01001493G0160, PH01001496G0450, PH01001496G0470, PH01001499G0370, PH01001502G0010, PH01001502G0200, PH01001504G0340, PH01001510G0340, PH01001514G0070, PH01001515G0120, PH01001519G0020, PH01001519G0090, PH01001519G0150,
PH01001519G0190, PH01001519G0510, PH01001520G0190, PH01001525G0180, PH01001528G0230, PH01001529G0090, PH01001537G0050, PH01001537G0160, PH01001537G0400, PH01001539G0130, PH01001540G0200, PH01001541G0340, PH01001543G0150, PH01001543G0160, PH01001547G0360, PH01001554G0260, PH01001556G0050, PH01001556G0100, PH01001556G0470, PH01001557G0130, PH01001557G0320, PH01001558G0210, PH01001559G0180, PH01001565G0300, PH01001565G0340,
PH01001569G0310, PH01001571G0220, PH01001572G0470, PH01001573G0480, PH01001574G0020, PH01001575G0320, PH01001577G0100, PH01001578G0280, PH01001584G0170, PH01001584G0340, PH01001590G0100, PH01001590G0460, PH01001592G0110, PH01001592G0470, PH01001596G0130, PH01001601G0310, PH01001601G0450, PH01001602G0160, PH01001603G0100, PH01001603G0340, PH01001603G0360, PH01001603G0400, PH01001604G0080, PH01001604G0380, PH01001605G0090,
PH01001605G0150, PH01001605G0310, PH01001608G0180, PH01001608G0220, PH01001608G0280, PH01001613G0380, PH01001615G0240, PH01001619G0070, PH01001620G0250, PH01001621G0360, PH01001624G0030, PH01001624G0310, PH01001625G0290, PH01001626G0490, PH01001627G0400, PH01001631G0530, PH01001634G0120, PH01001634G0130, PH01001634G0310, PH01001634G0410, PH01001636G0120, PH01001636G0190, PH01001637G0210, PH01001637G0470, PH01001638G0130,
PH01001641G0280, PH01001647G0020, PH01001650G0180, PH01001650G0330, PH01001650G0340, PH01001653G0200, PH01001655G0060, PH01001655G0100, PH01001655G0220, PH01001656G0300, PH01001660G0260, PH01001671G0190, PH01001672G0340, PH01001673G0110, PH01001673G0200, PH01001674G0280, PH01001676G0070, PH01001676G0170, PH01001677G0420, PH01001678G0350, PH01001678G0370, PH01001681G0050, PH01001683G0210, PH01001686G0330, PH01001686G0510,
PH01001688G0180, PH01001688G0300, PH01001688G0440, PH01001697G0180, PH01001702G0280, PH01001705G0320, PH01001705G0350, PH01001710G0310, PH01001713G0090, PH01001713G0140, PH01001715G0080, PH01001725G0370, PH01001727G0260, PH01001737G0070, PH01001737G0120, PH01001740G0220, PH01001747G0400, PH01001757G0260, PH01001757G0270, PH01001759G0150, PH01001760G0220, PH01001763G0240, PH01001763G0380, PH01001766G0030, PH01001770G0010,
PH01001773G0140, PH01001779G0350, PH01001782G0440, PH01001784G0070, PH01001784G0130, PH01001784G0250, PH01001785G0100, PH01001785G0160, PH01001789G0300, PH01001792G0100, PH01001792G0160, PH01001795G0410, PH01001795G0440, PH01001796G0260, PH01001797G0450, PH01001798G0090, PH01001799G0020, PH01001800G0280, PH01001803G0200, PH01001804G0110, PH01001805G0440, PH01001807G0330, PH01001809G0330, PH01001810G0230, PH01001810G0360,
PH01001811G0140, PH01001814G0310, PH01001816G0080, PH01001817G0130, PH01001818G0260, PH01001819G0290, PH01001822G0210, PH01001827G0140, PH01001827G0280, PH01001829G0270, PH01001832G0130, PH01001837G0370, PH01001843G0290, PH01001845G0410, PH01001852G0130, PH01001857G0160, PH01001858G0120, PH01001858G0220, PH01001866G0440, PH01001866G0480, PH01001868G0360, PH01001870G0370, PH01001872G0090, PH01001873G0030, PH01001876G0270,
PH01001877G0390, PH01001881G0320, PH01001887G0250, PH01001892G0300, PH01001894G0150, PH01001896G0200, PH01001896G0260, PH01001897G0360, PH01001903G0020, PH01001903G0030, PH01001904G0370, PH01001907G0090, PH01001912G0330, PH01001913G0150, PH01001914G0200, PH01001917G0310, PH01001918G0350, PH01001927G0010, PH01001928G0180, PH01001928G0330, PH01001932G0190, PH01001939G0120, PH01001943G0290, PH01001947G0140, PH01001947G0150,
PH01001947G0390, PH01001948G0190, PH01001949G0050, PH01001957G0020, PH01001958G0280, PH01001963G0300, PH01001963G0360, PH01001965G0100, PH01001972G0360, PH01001975G0240, PH01001978G0240, PH01001980G0240, PH01001983G0100, PH01001984G0080, PH01001984G0110, PH01001996G0380, PH01001998G0220, PH01002000G0160, PH01002002G0290, PH01002002G0380, PH01002003G0270, PH01002007G0190, PH01002010G0100, PH01002010G0200, PH01002010G0210,
PH01002012G0310, PH01002014G0030, PH01002017G0200, PH01002020G0410, PH01002021G0200, PH01002022G0200, PH01002028G0260, PH01002035G0220, PH01002035G0320, PH01002041G0200, PH01002049G0230, PH01002050G0070, PH01002053G0300, PH01002058G0060, PH01002058G0210, PH01002058G0290, PH01002058G0310, PH01002059G0180, PH01002060G0020, PH01002062G0420, PH01002064G0130, PH01002064G0150, PH01002069G0120, PH01002074G0110, PH01002082G0040,
PH01002082G0100, PH01002083G0140, PH01002083G0210, PH01002091G0300, PH01002092G0410, PH01002099G0080, PH01002103G0190, PH01002103G0240, PH01002103G0280, PH01002107G0180, PH01002111G0060, PH01002115G0150, PH01002119G0300, PH01002121G0280, PH01002121G0290, PH01002122G0040, PH01002124G0160, PH01002125G0250, PH01002126G0150, PH01002127G0330, PH01002137G0030, PH01002139G0140, PH01002139G0190, PH01002143G0140, PH01002143G0220,
PH01002148G0030, PH01002155G0190, PH01002156G0080, PH01002156G0090, PH01002157G0140, PH01002157G0270, PH01002158G0240, PH01002159G0270, PH01002160G0110, PH01002161G0290, PH01002164G0210, PH01002167G0230, PH01002168G0040, PH01002168G0300, PH01002169G0130, PH01002169G0300, PH01002169G0400, PH01002172G0180, PH01002178G0200, PH01002181G0070, PH01002192G0250, PH01002199G0150, PH01002203G0080, PH01002204G0020, PH01002204G0210,
PH01002205G0140, PH01002207G0220, PH01002212G0060, PH01002212G0160, PH01002213G0360, PH01002220G0020, PH01002222G0040, PH01002226G0250, PH01002231G0220, PH01002238G0320, PH01002238G0330, PH01002239G0180, PH01002240G0030, PH01002242G0120, PH01002245G0060, PH01002246G0200, PH01002246G0310, PH01002250G0270, PH01002252G0120, PH01002255G0390, PH01002257G0180, PH01002258G0470, PH01002259G0120, PH01002263G0020, PH01002268G0190,
PH01002269G0090, PH01002270G0240, PH01002271G0160, PH01002273G0270, PH01002278G0200, PH01002279G0050, PH01002281G0150, PH01002285G0270, PH01002291G0060, PH01002294G0240, PH01002295G0060, PH01002298G0160, PH01002305G0210, PH01002314G0160, PH01002316G0320, PH01002317G0050, PH01002320G0240, PH01002326G0350, PH01002328G0150, PH01002328G0330, PH01002329G0250, PH01002335G0210, PH01002335G0290, PH01002343G0290, PH01002343G0320,
PH01002346G0200, PH01002350G0160, PH01002350G0220, PH01002350G0270, PH01002352G0080, PH01002354G0310, PH01002362G0250, PH01002363G0020, PH01002364G0110, PH01002364G0120, PH01002367G0010, PH01002374G0150, PH01002375G0240, PH01002379G0050, PH01002382G0040, PH01002388G0360, PH01002393G0120, PH01002394G0080, PH01002396G0010, PH01002396G0040, PH01002400G0020, PH01002407G0070, PH01002411G0380, PH01002416G0140, PH01002418G0250,
PH01002421G0060, PH01002421G0280, PH01002431G0090, PH01002437G0340, PH01002441G0040, PH01002447G0130, PH01002452G0070, PH01002452G0120, PH01002456G0150, PH01002461G0300, PH01002465G0310, PH01002467G0130, PH01002467G0170, PH01002473G0190, PH01002482G0150, PH01002488G0070, PH01002491G0180, PH01002492G0180, PH01002498G0040, PH01002506G0180, PH01002506G0250, PH01002512G0020, PH01002513G0070, PH01002517G0190, PH01002517G0200,
PH01002519G0090, PH01002520G0130, PH01002526G0340, PH01002537G0050, PH01002545G0230, PH01002550G0070, PH01002554G0110, PH01002557G0050, PH01002558G0060, PH01002561G0100, PH01002561G0340, PH01002570G0180, PH01002570G0300, PH01002571G0130, PH01002571G0240, PH01002582G0030, PH01002584G0270, PH01002586G0160, PH01002587G0030, PH01002592G0270, PH01002597G0070, PH01002603G0200, PH01002609G0030, PH01002610G0060, PH01002618G0040,
PH01002620G0300, PH01002623G0110, PH01002626G0310, PH01002627G0250, PH01002632G0250, PH01002633G0070, PH01002633G0080, PH01002634G0180, PH01002634G0250, PH01002634G0310, PH01002638G0070, PH01002639G0140, PH01002645G0130, PH01002647G0160, PH01002653G0280, PH01002653G0350, PH01002663G0280, PH01002666G0270, PH01002668G0050, PH01002679G0230, PH01002684G0020, PH01002684G0050, PH01002687G0220, PH01002698G0140, PH01002707G0030,
PH01002709G0230, PH01002711G0030, PH01002711G0110, PH01002714G0180, PH01002723G0020, PH01002726G0060, PH01002728G0290, PH01002743G0240, PH01002745G0300, PH01002754G0240, PH01002755G0220, PH01002763G0140, PH01002767G0210, PH01002773G0210, PH01002776G0100, PH01002783G0120, PH01002785G0240, PH01002795G0230, PH01002799G0130, PH01002804G0180, PH01002804G0240, PH01002809G0280, PH01002814G0230, PH01002820G0150, PH01002825G0080,
PH01002825G0140, PH01002828G0040, PH01002840G0120, PH01002840G0240, PH01002841G0120, PH01002849G0030, PH01002849G0250, PH01002850G0010, PH01002851G0080, PH01002852G0120, PH01002854G0020, PH01002855G0130, PH01002856G0130, PH01002860G0170, PH01002864G0040, PH01002868G0010, PH01002870G0150, PH01002879G0160, PH01002891G0050, PH01002892G0220, PH01002899G0230, PH01002902G0120, PH01002908G0200, PH01002908G0270, PH01002909G0090,
PH01002916G0210, PH01002918G0100, PH01002919G0240, PH01002921G0110, PH01002925G0110, PH01002931G0060, PH01002938G0010, PH01002938G0080, PH01002938G0160, PH01002946G0060, PH01002954G0020, PH01002955G0050, PH01002959G0140, PH01002968G0180, PH01002970G0210, PH01002971G0120, PH01002980G0130, PH01002982G0170, PH01002993G0180, PH01002996G0020, PH01002998G0230, PH01002999G0080, PH01003011G0190, PH01003018G0150, PH01003018G0200,
PH01003021G0130, PH01003023G0160, PH01003024G0050, PH01003045G0020, PH01003053G0050, PH01003053G0120, PH01003057G0130, PH01003058G0170, PH01003059G0230, PH01003060G0200, PH01003062G0140, PH01003062G0190, PH01003064G0210, PH01003084G0110, PH01003092G0290, PH01003109G0070, PH01003129G0210, PH01003130G0150, PH01003136G0020, PH01003143G0080, PH01003152G0320, PH01003158G0120, PH01003163G0170, PH01003163G0210, PH01003175G0130,
PH01003178G0090, PH01003179G0180, PH01003185G0130, PH01003187G0090, PH01003190G0010, PH01003201G0020, PH01003205G0140, PH01003207G0210, PH01003211G0130, PH01003216G0090, PH01003231G0190, PH01003231G0200, PH01003234G0010, PH01003237G0170, PH01003247G0020, PH01003258G0080, PH01003261G0020, PH01003277G0140, PH01003282G0180, PH01003283G0240, PH01003284G0150, PH01003289G0050, PH01003299G0150, PH01003310G0120, PH01003328G0010,
PH01003334G0070, PH01003344G0050, PH01003345G0100, PH01003348G0170, PH01003350G0020, PH01003353G0080, PH01003355G0260, PH01003357G0100, PH01003357G0120, PH01003368G0060, PH01003375G0030, PH01003380G0220, PH01003392G0030, PH01003394G0070, PH01003394G0190, PH01003401G0160, PH01003408G0120, PH01003417G0090, PH01003422G0020, PH01003422G0180, PH01003422G0200, PH01003429G0140, PH01003432G0190, PH01003436G0100, PH01003445G0010,
PH01003445G0150, PH01003451G0050, PH01003451G0240, PH01003451G0250, PH01003454G0110, PH01003460G0040, PH01003460G0070, PH01003460G0160, PH01003475G0140, PH01003482G0100, PH01003482G0160, PH01003490G0030, PH01003490G0050, PH01003491G0130, PH01003504G0190, PH01003505G0080, PH01003505G0210, PH01003510G0200, PH01003524G0050, PH01003525G0130, PH01003526G0050, PH01003526G0090, PH01003530G0160, PH01003531G0140, PH01003535G0170,
PH01003539G0130, PH01003543G0110, PH01003569G0100, PH01003571G0170, PH01003571G0210, PH01003580G0020, PH01003580G0100, PH01003584G0150, PH01003619G0010, PH01003619G0110, PH01003623G0100, PH01003629G0160, PH01003644G0180, PH01003645G0140, PH01003658G0150, PH01003662G0200, PH01003670G0120, PH01003676G0030, PH01003686G0160, PH01003692G0010, PH01003695G0010, PH01003704G0210, PH01003704G0250, PH01003709G0200, PH01003715G0100,
PH01003722G0100, PH01003734G0050, PH01003734G0130, PH01003742G0040, PH01003751G0100, PH01003755G0130, PH01003756G0080, PH01003761G0190, PH01003796G0120, PH01003796G0130, PH01003797G0070, PH01003807G0140, PH01003810G0080, PH01003817G0170, PH01003819G0200, PH01003820G0150, PH01003828G0130, PH01003832G0080, PH01003832G0100, PH01003849G0120, PH01003859G0110, PH01003874G0020, PH01003879G0070, PH01003880G0160, PH01003893G0040,
PH01003894G0070, PH01003905G0050, PH01003914G0010, PH01003915G0040, PH01003916G0100, PH01003917G0020, PH01003937G0060, PH01003941G0030, PH01003949G0150, PH01003966G0100, PH01003973G0140, PH01003980G0100, PH01004002G0020, PH01004010G0010, PH01004012G0050, PH01004012G0060, PH01004013G0070, PH01004021G0080, PH01004032G0030, PH01004034G0130, PH01004045G0170, PH01004053G0180, PH01004061G0140, PH01004066G0100, PH01004069G0020,
PH01004078G0110, PH01004085G0080, PH01004090G0100, PH01004094G0100, PH01004108G0140, PH01004114G0090, PH01004120G0030, PH01004128G0010, PH01004130G0180, PH01004134G0080, PH01004134G0090, PH01004134G0130, PH01004135G0070, PH01004135G0080, PH01004164G0030, PH01004181G0160, PH01004200G0090, PH01004214G0120, PH01004245G0140, PH01004253G0020, PH01004270G0030, PH01004270G0050, PH01004270G0150, PH01004280G0050, PH01004280G0170,
PH01004307G0060, PH01004308G0070, PH01004311G0050, PH01004320G0060, PH01004323G0010, PH01004328G0130, PH01004335G0060, PH01004348G0070, PH01004359G0020, PH01004360G0140, PH01004369G0010, PH01004389G0090, PH01004390G0120, PH01004397G0010, PH01004397G0090, PH01004403G0020, PH01004432G0030, PH01004445G0050, PH01004446G0100, PH01004448G0100, PH01004452G0080, PH01004461G0140, PH01004481G0100, PH01004493G0110, PH01004496G0070,
PH01004525G0030, PH01004525G0040, PH01004574G0080, PH01004583G0070, PH01004595G0120, PH01004601G0060, PH01004602G0080, PH01004607G0040, PH01004609G0080, PH01004610G0110, PH01004621G0030, PH01004627G0080, PH01004638G0100, PH01004640G0020, PH01004640G0030, PH01004653G0010, PH01004732G0010, PH01004748G0100, PH01004759G0150, PH01004761G0040, PH01004769G0010, PH01004770G0010, PH01004793G0070, PH01004804G0020, PH01004825G0030,
PH01004835G0050, PH01004857G0110, PH01004875G0030, PH01004883G0100, PH01004895G0050, PH01004915G0020, PH01004933G0040, PH01004940G0110, PH01004944G0070, PH01004959G0060, PH01004961G0060, PH01004969G0060, PH01004973G0080, PH01004976G0010, PH01004977G0070, PH01004979G0080, PH01004983G0050, PH01005012G0050, PH01005053G0070, PH01005081G0030, PH01005108G0050, PH01005112G0010, PH01005115G0030, PH01005116G0050, PH01005130G0050,
PH01005130G0070, PH01005227G0050, PH01005233G0120, PH01005242G0030, PH01005277G0030, PH01005309G0080, PH01005309G0090, PH01005352G0110, PH01005374G0050, PH01005391G0020, PH01005398G0010, PH01005423G0020, PH01005426G0050, PH01005433G0070, PH01005436G0030, PH01005436G0050, PH01005442G0070, PH01005469G0070, PH01005507G0010, PH01005522G0100, PH01005562G0100, PH01005567G0040, PH01005572G0060, PH01005609G0070, PH01005708G0140,
PH01005750G0010, PH01005758G0030, PH01005790G0020, PH01005790G0030, PH01005803G0010, PH01005811G0080, PH01005876G0050, PH01005876G0060, PH01005896G0050, PH01005914G0060, PH01005934G0020, PH01005962G0040, PH01005993G0010, PH01006014G0050, PH01006027G0040, PH01006070G0040, PH01006078G0060, PH01006158G0060, PH01006208G0040, PH01006211G0020, PH01006228G0030, PH01006257G0010, PH01006328G0050, PH01006330G0060, PH01006350G0060,
PH01006376G0030, PH01006486G0060, PH01006491G0010, PH01006511G0040, PH01006594G0080, PH01006595G0030, PH01006598G0020, PH01006624G0010, PH01006702G0080, PH01006703G0020, PH01006774G0060, PH01006796G0010, PH01007061G0020, PH01007064G0020, PH01007114G0040, PH01007181G0050, PH01007181G0060, PH01007191G0040, PH01007234G0010, PH01007394G0020, PH01007485G0020, PH01007670G0010, PH01007713G0010, PH01007752G0020, PH01007795G0050,
PH01007972G0020, PH01008005G0010, PH01008007G0010, PH01008016G0010, PH01008016G0020, PH01008333G0020, PH01008425G0010, PH01008425G0020, PH01008767G0010, PH01009045G0010, PH01009416G0010, PH01009771G0010, PH01010110G0010, PH01010433G0020, PH01010554G0010, PH01010678G0010, PH01011042G0020, PH01011203G0010, PH01012226G0010, PH01013008G0010, PH01013335G0010, PH01014988G0010, PH01016771G0010, PH01017256G0010, PH01022811G0010,
PH01023678G0010, PH01024445G0010, PH01025921G0010, PH01027137G0010, PH01027760G0010, PH01031653G0010, PH01031999G0010, PH01032364G0010, PH01033497G0010, PH01035718G0010, PH01038273G0010, PH01040671G0010, PH01040761G0010, PH01044240G0010, PH01044621G0010, PH01045682G0010, PH01046747G0010, PH01046991G0010, PH01047573G0010, PH01047850G0010, PH01048430G0010, PH01049243G0010, PH01049744G0010, PH01052843G0010, PH01065639G0010,
PH01069816G0010, PH01073698G0010, PH01074015G0010, PH01075115G0010, PH01075329G0010, PH01076749G0010, PH01077386G0010, PH01078407G0010, PH01078855G0010, PH01079158G0010, PH01079779G0010, PH01081018G0010, PH01081832G0010, PH01082816G0010, PH01083427G0010, PH01084303G0010, PH01084482G0010, PH01084788G0010, PH01084899G0010, PH01085210G0010, PH01086369G0010, PH01086596G0010, PH01087563G0010, PH01087750G0010, PH01088680G0010,
PH01089721G0010, PH01089941G0010, PH01090052G0010, PH01094518G0010, PH01095084G0010, PH01104322G0010, PH01106932G0010, PH01125242G0010, PH01128678G0010, PH01132769G0010, PH01134581G0010, PH01134604G0010, PH01139026G0010, PH01142227G0010, PH01143404G0010, PH01145882G0010, PH01150981G0010, PH01152362G0010, PH01152382G0010, PH01152892G0010, PH01154788G0010, PH01155481G0010, PH01155900G0010, PH01155911G0010, PH01156283G0010,
PH01156540G0010, PH01157297G0010, PH01157543G0010, PH01157768G0010, PH01159120G0010, PH01159726G0010, PH01161537G0010, PH01162164G0010, PH01162672G0010, PH01163051G0010, PH01164434G0010, PH01164863G0010, PH01165045G0010, PH01167425G0010, PH01167993G0010, PH01168667G0010, PH01168752G0010, PH01168997G0010, PH01169704G0010, PH01171348G0010, PH01172955G0010, PH01173456G0010, PH01173523G0010, PH01174035G0010, PH01174089G0010,
PH01174443G0010, PH01175643G0010, PH01175802G0010, PH01178334G0010, PH01178785G0010, PH01180128G0010, PH01182161G0010, PH01182528G0010, PH01182972G0010, PH01184738G0010, PH01186739G0010, PH01188597G0010, PH01190965G0010, PH01195697G0010, PH01198176G0010, PH01200490G0010, PH01201225G0010, PH01202195G0010, PH01203102G0010, PH01209874G0010, PH01210328G0010, PH01213953G0010, PH01216882G0010, PH01221989G0010, PH01229360G0010,
PH01234973G0010, PH01239508G0010, PH01239708G0010, PH01239930G0010, PH01243124G0010, PH01243276G0010, PH01244231G0010, PH01246511G0010, PH01247442G0010, PH01248306G0010, PH01249411G0010, PH01250395G0010, PH01250629G0010, PH01252161G0010, PH01252287G0010, PH01257269G0010, PH01257556G0010, PH01258086G0010, PH01260002G0010, PH01262588G0010, PH01262640G0010, PH01263067G0010, PH01265208G0010, PH01265997G0010, PH01266103G0010,
PH01266783G0010, PH01269467G0010, PH01273048G0010, PH01273287G0010, PH01274339G0010, PH01275960G0010, PH01276401G0010, PH01277904G0010
